Purine salvage in Dactylosporangium aurantiacum NRRL B-8018

Genome GCF_025264705.1 (Actinomycetota); 5 of 5 orthologous groups present.

- DeoD, Purine-nucleoside phosphorylase (COG0813; EC 2.4.2.1): Daura_RS49610 (WP_033364943.1, 235 aa)
  (1) a purine D-ribonucleoside + phosphate = a purine nucleobase + alpha-D-ribose 1-phosphate. (2) a purine 2'-deoxy-D-ribonucleoside + phosphate = a purine nucleobase + 2-deoxy-alpha-D-ribose 1-phosphate
- XapA, Purine nucleoside phosphorylase (COG0005; EC 2.4.2.1): Daura_RS32245 (WP_033364371.1, 266 aa), Daura_RS46770 (WP_033367448.1, 263 aa)
  (1) a purine D-ribonucleoside + phosphate = a purine nucleobase + alpha-D-ribose 1-phosphate. (2) a purine 2'-deoxy-D-ribonucleoside + phosphate = a purine nucleobase + 2-deoxy-alpha-D-ribose 1-phosphate
- Apt, Adenine/guanine phosphoribosyltransferases (COG0503; EC 2.4.2.7): Daura_RS32220 (WP_063745718.1, 522 aa), Daura_RS35960 (WP_211273504.1, 179 aa), Daura_RS41110 (WP_033356816.1, 184 aa)
  AMP + diphosphate = 5-phospho-alpha-D-ribose 1-diphosphate + adenine
- HptA, Hypoxanthine-guanine phosphoribosyltransferase (COG0634; EC 2.4.2.8): Daura_RS02725 (WP_033363530.1, 191 aa)
  IMP + diphosphate = hypoxanthine + 5-phospho-alpha-D-ribose 1-diphosphate
- Hpt1, Hypoxanthine phosphoribosyltransferase (COG2236; EC  2.4.2.8;EC 2.4.2.22): Daura_RS35375 (WP_033358732.1, 157 aa)
  IMP + diphosphate = hypoxanthine + 5-phospho-alpha-D-ribose 1-diphosphate; XMP + diphosphate = xanthine + 5-phospho-alpha-D-ribose 1-diphosphate
